Organism: Petunia inflata
Source: PlantRegMap
Method: promoter scan with the factor's binding motif, no further support

Genes with the motif in their promoter (207):
Peinf101Scf00408g13010, Peinf101Scf00175g02023, Peinf101Scf00262g05006, Peinf101Scf00055g05020, Peinf101Scf03272g00018, Peinf101Scf00415g10023, Peinf101Scf04304g00017, Peinf101Scf16998g00001, Peinf101Scf00151g15025, Peinf101Scf01174g04006, Peinf101Scf04403g03072, Peinf101Scf00879g10014, Peinf101Scf00395g02032, Peinf101Scf00559g09001, Peinf101Scf00962t10002, Peinf101Scf00613g08004, Peinf101Scf09753g00002, Peinf101Scf00356g00031, Peinf101Scf00471g10015, Peinf101Scf00766g10022, Peinf101Scf00082g18019, Peinf101Scf00003g01012, Peinf101Scf01968g00003, Peinf101Scf01271g03033, Peinf101Scf01261g00003,
Peinf101Scf01151g00019, Peinf101Scf04311g00028, Peinf101Scf00229g16011, Peinf101Scf00909g07001, Peinf101Scf00962g19018, Peinf101Scf10985g00008, Peinf101Scf00796t01001, Peinf101Scf00318g16026, Peinf101Scf03920g00009, Peinf101Scf00982g04006, Peinf101Scf01567g00012, Peinf101Scf00439g04009, Peinf101Scf00577g03009, Peinf101Scf00177g02004, Peinf101Scf02459g00006, Peinf101Scf02856g01007, Peinf101Scf04224g00011, Peinf101Scf00120g10030, Peinf101Scf00909g05014, Peinf101Scf01378g00009, Peinf101Scf01097g08019, Peinf101Scf04294g00007, Peinf101Scf00199g13003, Peinf101Scf00549g06022, Peinf101Scf00049g08024,
Peinf101Scf00995g03002, Peinf101Scf00087g02006, Peinf101Scf00660g00006, Peinf101Scf00400g01001, Peinf101Scf00974g09007, Peinf101Scf00482g03037, Peinf101Scf00106g00014, Peinf101Scf01005g01011, Peinf101Scf00321g02014, Peinf101Scf00753g15012, Peinf101Scf01659g00016, Peinf101Scf00058g06010, Peinf101Scf00889g19015, Peinf101Scf01857g02017, Peinf101Scf00426g05003, Peinf101Scf01180g07007, Peinf101Scf01033g06012, Peinf101Scf00061g02028, Peinf101Scf01349g07003, Peinf101Scf01969g03002, Peinf101Scf02512g00017, Peinf101Scf01466g01006, Peinf101Scf00172g10022, Peinf101Scf01783g00005, Peinf101Scf00101g04013,
Peinf101Scf00500g03036, Peinf101Scf00171g06024, Peinf101Scf02135g00009, Peinf101Scf02872g00002, Peinf101Scf01452g03026, Peinf101Scf02200g00015, Peinf101Scf00792g06032, Peinf101Scf00255g10033, Peinf101Scf00827g00008, Peinf101Scf02596g00035, Peinf101Scf00193g12012, Peinf101Scf01701g00007, Peinf101Scf00999g03037, Peinf101Scf00364g01006, Peinf101Scf00931g05031, Peinf101Scf00121g09007, Peinf101Scf00073g02020, Peinf101Scf01436t00001, Peinf101Scf01186g04038, Peinf101Scf01342g00011, Peinf101Scf01155g01018, Peinf101Scf02225g00005, Peinf101Scf01740g01001, Peinf101Scf00259g03016, Peinf101Scf00791g02034,
Peinf101Ctg13498704g00001, Peinf101Scf00824g02012, Peinf101Scf08980g00005, Peinf101Scf00577g12002, Peinf101Scf01734g03050, Peinf101Scf00019g11001, Peinf101Ctg13336024g00001, Peinf101Scf01402g00011, Peinf101Scf00475g17004, Peinf101Scf00060g12028, Peinf101Scf00487g12015, Peinf101Scf00267g08008, Peinf101Scf00037g03007, Peinf101Scf01368g05019, Peinf101Scf00100g01010, Peinf101Scf03443g01025, Peinf101Scf01933t01001, Peinf101Scf01452g07012, Peinf101Scf00848g07002, Peinf101Scf01005g03021, Peinf101Scf00019g01043, Peinf101Scf00303g16020, Peinf101Scf00175g15013, Peinf101Scf01836g03019, Peinf101Scf01294g07079,
Peinf101Scf00029g02023, Peinf101Scf02706g03023, Peinf101Scf04736g01003, Peinf101Scf05594g00003, Peinf101Scf00107g03001, Peinf101Scf00094g01019, Peinf101Scf00318g13016, Peinf101Scf00497g01002, Peinf101Scf00261g10002, Peinf101Scf14344g00001, Peinf101Scf01734g03042, Peinf101Scf02737g00019, Peinf101Scf00152g06005, Peinf101Scf00464g08011, Peinf101Scf00335g10005, Peinf101Scf00655g03012, Peinf101Scf00699g02021, Peinf101Scf00782g11020, Peinf101Scf01016g10017, Peinf101Scf00445g07018, Peinf101Scf00968g09022, Peinf101Scf01889g00015, Peinf101Scf01380g05028, Peinf101Scf00256g09014, Peinf101Scf02872g01030,
Peinf101Scf02339g05022, Peinf101Scf01533g03062, Peinf101Scf00540g01003, Peinf101Scf01550g01015, Peinf101Scf00710g00020, Peinf101Scf01402g05038, Peinf101Scf00339g06024, Peinf101Scf02905g00006, Peinf101Scf04380g00018, Peinf101Scf05077g00006, Peinf101Scf00879g06007, Peinf101Scf01192g09054, Peinf101Scf01737g02002, Peinf101Scf00650g29075, Peinf101Scf08351g00002, Peinf101Scf07947g00003, Peinf101Scf01186g02018, Peinf101Scf00650g16037, Peinf101Scf01574g00006, Peinf101Scf00295g00025, Peinf101Scf00255g10038, Peinf101Scf00682g01048, Peinf101Scf00049g06015, Peinf101Scf00823g22002, Peinf101Scf01171g00016,
Peinf101Scf00906g10018, Peinf101Scf01198g00009, Peinf101Scf00073g02021, Peinf101Scf20665g00002, Peinf101Scf00510g00004, Peinf101Scf01349g10031, Peinf101Scf02263g01010, Peinf101Scf02148g00023, Peinf101Scf00968g09020, Peinf101Ctg13646563g00003, Peinf101Scf01077g06016, Peinf101Scf00232g10045, Peinf101Scf01145g08012, Peinf101Scf03600g00001, Peinf101Scf00664g10023, Peinf101Scf01889g17054, Peinf101Scf01099g03020, Peinf101Scf01482g02025, Peinf101Scf04740g00009, Peinf101Scf00883g01018, Peinf101Scf00437g06011, Peinf101Scf00295t00001, Peinf101Scf00750g06033, Peinf101Scf00104g01007, Peinf101Scf00505g01001,
Peinf101Scf01292g03023, Peinf101Scf00914g04003, Peinf101Scf03029g01027, Peinf101Scf02318g11073, Peinf101Scf01271g02033, Peinf101Scf00131g06006, Peinf101Scf00415g13005

Regulon: Peinf101Scf02016g02003 targets
